NAD biosynthesis I (from aspartate)

Organism: Arabidopsis halleri
Source: Plant Reactome R-AHA-1119384

Inferred computationally, by protein orthology, from the curated rice pathway; names of forms and residue numbers follow that pathway's proteins.

Part of: Cofactor biosyntheses

Steps, following the curated links (steps without a link are placed after those that make their inputs):

(1) O2+L-aspartate->H2O2+iminoaspartate
Equation: L-Asp [cytosol] + O2 [cytosol] -> iminoaspartate [cytoplasm] + H2O2 [cytosol]
Catalysed by: g19214 [cytosol], oxidoreductase activity, acting on the CH-NH2 group of donors, oxygen as acceptor (EC 1.4.3)
Where:
  L-Asp = L-aspartate(1-)
  iminoaspartate = iminoaspartic acid
Leads to: step 2

(2) iminoaspartate+dihydroxy-acetone-phosphate->quinolinate+H2O+phosphate
Equation: iminoaspartate [cytoplasm] + DHAP [cytosol] -> 2 H2O [cytosol] + Pi [cytosol] + QUIN [cytosol]
Catalysed by: g25524 [cytosol], quinolinate synthetase A activity
Where:
  DHAP = glycerone phosphate(2-)
  QUIN = quinolinate(2-)
Leads to: step 3

(3) Nicotinate-nucleotide pyrophosphorylase (carboxylating)
Equation: PRPP + QUIN -> CO2 + PPi + NAMN
Location: cytosol
Catalysed by: g14519, nicotinate-nucleotide diphosphorylase (carboxylating) activity (EC 2.4.2.19)
Where:
  PRPP = 5-O-phosphonato-alpha-D-ribofuranosyl diphosphate(5-)
  NAMN = nicotinate D-ribonucleotide(2-)

(4) NAD(+) synthetase (glutamine-hydrolysing)
Equation: ATP + H2O + L-Gln + NAAD -> AMP + L-Glu + NAD+ + PPi
Location: cytosol
Catalysed by: g24860, NAD+ synthase (glutamine-hydrolyzing) activity (EC 6.3.5.1)
Where:
  L-Gln = L-glutamine zwitterion
  NAAD = deamido-NAD(2-)
  L-Glu = L-glutamate(1-)

Genes (4): g14519, g19214, g24860, g25524